Starch and sucrose metabolism in Rhodococcus triatomae DSM 44892
Subsystem of EMBL GEMs Rhodococcus triatomae DSM 44892, a genome-scale metabolic model of Rhodococcus triatomae DSM 44892. It holds 3 reactions and 3 genes.
The model file names no subsystems; reactions are grouped by the subsystem or pathway that their identifiers have in BiGG, VMH, KEGG or MetaCyc, so a group may be only a fragment of its pathway.

1. Beta-glucosidase, EC 3.2.1.74
   H2O + Cellobiose -> 2 D-Glucose  (cytosol)
   Genes: WP_072740155.1

2. Alpha glucosidase, EC 3.2.1.20
   H2O + Maltose -> 2 D-Glucose  (cytosol)
   Genes: WP_083342890.1

3. Maltose phosphorylase, EC 2.4.1.8
   Maltose + Phosphate -> D-Glucose + Beta D Glucose 1 phosphate  (cytosol)
   Genes: WP_072740205.1

Genes: WP_072740155.1, WP_083342890.1, WP_072740205.1